L-phenylalanine degradation in Pseudoalteromonas espejiana

Class: Amino-acid degradation. Proteins placed by automatic annotation (unreviewed entries).

Sub-pathway: acetoacetate and fumarate from L-phenylalanine
Step 1 of 6: phenylalanine 4-monooxygenase (EC 1.14.16.1). Genes: phhA (PES01_21870, A0A510XWF4)
  (6R)-L-erythro-5,6,7,8-tetrahydrobiopterin + L-phenylalanine + O2 = (4aS,6R)-4a-hydroxy-L-erythro-5,6,7,8-tetrahydrobiopterin + L-tyrosine [RHEA:20273]

Not placed at a step:
Other members. Genes: fahA (PES01_02350, A0A510XQV8)
